Phototransduction - Phalacrocorax aristotelis (European shag)
KEGG pathway parx04744
Organism: Phalacrocorax aristotelis (European shag) (Eukaryotes > Animals > Birds > other Neoaves)
The steps and any description are KEGG's general ones. This genome's genes are matched to them by orthology.
Only part of this genome's gene assignments is listed here.
Class: Organismal Systems > Sensory system

[Interactions and regulation (reference wiring, genes placed by orthology)]
  Calcium cation binds GUCA1C group (GUCA1C, GUCA1B, GUCA1A, 142057914 [GUCA1]).
  Calcium cation binds CALM2 group (CALM2, CALML4, CALM1, 142048795 [CALM], 142051932 [CALM]).
  CALM2 group inhibits CNGA1/CNGB1.
  3',5'-Cyclic GMP binds CNGA1/CNGB1.
  GRK7 inhibits RHO/142067028 [RHO] by phosphorylation.
  RHO/142067028 [RHO] activates GNB1.
  GNB1 activates PDE6B/PDE6G.
  SAG inhibits RHO/142067028 [RHO].
  RGS9 inhibits GNB1.
  Magnesium cation binds GUCA1C group.
  RHO/142067028 [RHO] binds 11-cis-Retinal.
  Retinal binds RHO/142067028 [RHO].
  3',5'-Cyclic GMP dissociates from CNGA1/CNGB1.

[Genes]
  GRK7 (142059771): rhodopsin kinase [K00909; EC 2.7.11.14]
  142048795: calmodulin [K02183]
  142051932: calmodulin [K02183]
  CALM2 (142055312): calmodulin [K02183]
  CALML4 (142060510): calmodulin [K02183]
  CALM1 (142061962): calmodulin [K02183]
  RHO (142058307): rhodopsin [K04250]
  142067028: rhodopsin [K04250]
  GNB1 (142066626): guanine nucleotide-binding protein G(I)/G(S)/G(T) subunit beta-1 [K04536]
  CNGA1 (142056944): cyclic nucleotide gated channel alpha 1 [K04948]
  CNGB1 (142061224): cyclic nucleotide gated channel beta 1 [K04952]
  142057914: guanylate cyclase activator 1 [K08328]
  GUCA1C (142062074): guanylate cyclase activator 1 [K08328]
  GUCA1B (142067091): guanylate cyclase activator 1 [K08328]
  GUCA1A (142067289): guanylate cyclase activator 1 [K08328]
  SLC24A1 (142060487): solute carrier family 24 (sodium/potassium/calcium exchanger), member 1 [K13749]
  PDE6B (142050420): rod cGMP-specific 3',5'-cyclic phosphodiesterase subunit beta [K13756; EC 3.1.4.35]
  PDE6G (142065222): retinal rod rhodopsin-sensitive cGMP 3',5'-cyclic phosphodiesterase subunit gamma [K13759]
  RGS9 (142065210): regulator of G-protein signaling 9 [K13765]
  SAG (142059986): S-arrestin [K19627]
